Target: Mia2
Organism: Mus musculus (translated from human by orthology)
Identifier: A0A1W2P711

Regulation collected from pathway and interaction resources:
Ar (Androgen receptor) regulates transcription of Mia2 [HTRIdb; PMID 20610535]
Foxp3 (Forkhead box protein P3) regulates transcription of Mia2 [HTRIdb; PMID 20554955]
Binding partners, no direction known: Abl1 [DOMINO, SPIKE; PMID 17474147]